Organism: Neisseria lactamica. Proteins placed by automatic annotation (unreviewed entries).

Other members. Genes: lspA (NCTC10616_00071, A0A378VI18)

Pathway: lipoprotein biosynthesis (signal peptide cleavage) (protein modification) in Neisseria lactamica.
